Organism: Daphnia dolichocephala. Proteins placed by automatic annotation (unreviewed entries).

Member: protein xylosyltransferase (EC 2.4.2.26). Genes: EOG090X01AN (A0A4Y7M331)
  L-seryl-[protein] + UDP-alpha-D-xylose = 3-O-(beta-D-xylosyl)-L-seryl-[protein] + UDP + H(+) [RHEA:50192]

Pathway: chondroitin sulfate biosynthesis (glycan metabolism) in Daphnia dolichocephala.
